Seed development

Organism: Beta vulgaris
Source: Plant Reactome R-BVU-9623902; GO: seed development (GO:0048316)

Inferred computationally, by protein orthology, from the curated rice pathway; names of forms and residue numbers follow that pathway's proteins.

Part of: Reproductive structure development
Child pathways:
- Regulatory network of nutrient accumulation
- Regulation of seed size

Genes (sub-pathways included) (78): BVRB_1g013030, BVRB_3g070500, BVRB_4g086850, BVRB_4g095740, LOC104882826, LOC104882902, LOC104883127, LOC104883332, LOC104883661, LOC104883901, LOC104886811, LOC104888235, LOC104888792, LOC104889090, LOC104889216, LOC104889269, LOC104889614, LOC104889871, LOC104890350, LOC104890934, LOC104891006, LOC104891238, LOC104891258, LOC104891320, LOC104891460, LOC104891554, LOC104891696, LOC104891740, LOC104891764, LOC104892338, LOC104892645, LOC104892944, LOC104893635, LOC104893911, LOC104893939, LOC104894592, LOC104894980, LOC104895944, LOC104896060, LOC104896793, LOC104896820, LOC104897022, LOC104897647, LOC104897648, LOC104897741, LOC104898047, LOC104898167, LOC104898194, LOC104898464, LOC104898663, LOC104899264, LOC104899391, LOC104899861, LOC104900502, LOC104900616, LOC104900993, LOC104901644, LOC104902517, LOC104903071, LOC104903408, LOC104903836, LOC104904329, LOC104904513, LOC104904711, LOC104905653, LOC104905779, LOC104905814, LOC104905883, LOC104906215, LOC104906353, LOC104906396, LOC104907047, LOC104907465, LOC104907681, LOC104907991, LOC104908435, LOC109134603, LOC109135822